Organism: Zea mays P39
Source: MaizeGDB_E2P2_P39 E2P2 pathway table (computationally predicted pathway/genome database)

Reactions in order:
1. pyruvate + L-glutamate <=> L-alanine + 2-oxoglutarate (EC 2.6.1.2)
   enzyme: alanine transaminase, encoded by Zm00040ab029870, Zm00040ab110880, Zm00040ab116620, Zm00040ab125810, Zm00040ab238540, Zm00040ab238550, Zm00040ab334530, Zm00040ab348760, Zm00040ab388160, Zm00040ab461950
   follows step 3
2. L-alanine => L-alanine [out]
   no enzyme is linked to this step in the database
3. 2-oxoglutarate + L-alanine <=> L-glutamate + pyruvate (EC 2.6.1.2)
   enzyme: alanine transaminase, encoded by Zm00040ab029870, Zm00040ab110880, Zm00040ab116620, Zm00040ab125810, Zm00040ab238540, Zm00040ab238550, Zm00040ab334530, Zm00040ab348760, Zm00040ab388160, Zm00040ab461950
   follows step 1
4. pyruvate + phosphate + ATP <=> H+ + phosphoenolpyruvate + AMP + diphosphate (EC 2.7.9.1)
   enzyme: pyruvate, phosphate dikinase, encoded by Zm00040ab306460, Zm00040ab306470, Zm00040ab372500, Zm00040ab372510, Zm00040ab382940
5. phosphoenolpyruvate => phosphoenolpyruvate [out]
   no enzyme is linked to this step in the database
6. phosphoenolpyruvate + hydrogen carbonate => phosphate + oxaloacetate (EC 4.1.1.31)
   enzyme: phosphoenolpyruvate carboxylase, encoded by Zm00040ab134550, Zm00040ab218600, Zm00040ab254850, Zm00040ab319300, Zm00040ab329860, Zm00040ab339510, Zm00040ab368860, Zm00040ab394380, Zm00040ab408040, Zm00040ab456770
   follows step 4
7. oxaloacetate + L-glutamate <=> L-aspartate + 2-oxoglutarate (EC 2.6.1.1)
   enzyme: aspartate transaminase, encoded by Zm00040ab111050, Zm00040ab156350, Zm00040ab162670, Zm00040ab255150, Zm00040ab275060, Zm00040ab371260
   follows step 9
8. L-aspartate => L-aspartate [out]
   no enzyme is linked to this step in the database
9. L-aspartate + 2-oxoglutarate <=> L-glutamate + oxaloacetate (EC 2.6.1.1)
   enzyme: aspartate transaminase, encoded by Zm00040ab111050, Zm00040ab156350, Zm00040ab162670, Zm00040ab255150, Zm00040ab275060, Zm00040ab371260
   follows step 7
10. H+ + NADPH + oxaloacetate <=> (S)-malate + NADP+ (EC 1.1.1.82)
   enzyme: malate dehydrogenase (NADP(+)), encoded by Zm00040ab041150
   follows step 6
11. (S)-malate => (S)-malate [out]
   no enzyme is linked to this step in the database
12. (S)-malate + NADP+ => pyruvate + CO2 + NADPH (EC 1.1.1.40)
   enzyme: malate dehydrogenase (oxaloacetate-decarboxylating) (NADP(+)), encoded by Zm00040ab041150, Zm00040ab062820, Zm00040ab128970, Zm00040ab146900, Zm00040ab164830, Zm00040ab180930, Zm00040ab208270, Zm00040ab281320, Zm00040ab281330, Zm00040ab301850, Zm00040ab304350, Zm00040ab304360, Zm00040ab336550, Zm00040ab372780, Zm00040ab394950, Zm00040ab429830, Zm00040ab443980
   follows step 10
13. oxaloacetate + ATP <=> CO2 + phosphoenolpyruvate + ADP (EC 4.1.1.49)
   enzyme: phosphoenolpyruvate carboxykinase (ATP), encoded by Zm00040ab011870, Zm00040ab027570, Zm00040ab275620, Zm00040ab423460, Zm00040ab457810
   follows step 9, 6
14. CO2 + H2O <=> hydrogen carbonate + H+ (EC 4.2.1.1)
   enzyme: carbonic anhydrase, encoded by Zm00040ab040090, Zm00040ab040100, Zm00040ab089580, Zm00040ab099260, Zm00040ab107550, Zm00040ab108200, Zm00040ab169120, Zm00040ab169130, Zm00040ab169140, Zm00040ab188090, Zm00040ab210470, Zm00040ab336000, Zm00040ab413050
   follows step 12

Genes (66): Zm00040ab029870, Zm00040ab110880, Zm00040ab116620, Zm00040ab125810, Zm00040ab238540, Zm00040ab238550, Zm00040ab334530, Zm00040ab348760, Zm00040ab388160, Zm00040ab461950, Zm00040ab306460, Zm00040ab306470, Zm00040ab372500, Zm00040ab372510, Zm00040ab382940, Zm00040ab134550, Zm00040ab218600, Zm00040ab254850, Zm00040ab319300, Zm00040ab329860, Zm00040ab339510, Zm00040ab368860, Zm00040ab394380, Zm00040ab408040, Zm00040ab456770, Zm00040ab111050, Zm00040ab156350, Zm00040ab162670, Zm00040ab255150, Zm00040ab275060, Zm00040ab371260, Zm00040ab041150, Zm00040ab062820, Zm00040ab128970, Zm00040ab146900, Zm00040ab164830, Zm00040ab180930, Zm00040ab208270, Zm00040ab281320, Zm00040ab281330, Zm00040ab301850, Zm00040ab304350, Zm00040ab304360, Zm00040ab336550, Zm00040ab372780, Zm00040ab394950, Zm00040ab429830, Zm00040ab443980, Zm00040ab011870, Zm00040ab027570, Zm00040ab275620, Zm00040ab423460, Zm00040ab457810, Zm00040ab040090, Zm00040ab040100, Zm00040ab089580, Zm00040ab099260, Zm00040ab107550, Zm00040ab108200, Zm00040ab169120, Zm00040ab169130, Zm00040ab169140, Zm00040ab188090, Zm00040ab210470, Zm00040ab336000, Zm00040ab413050

The pathway described above is: C4 photosynthetic carbon assimilation cycle, PEPCK type

Identifier: PWY-7117
Synonyms: C4 photosynthesis, PEPCK type
Pathway class: Photosynthesis
Expected taxonomic range: Magnoliopsida; Poaceae
Expected taxonomic range: Poaceae
References: PMID 17337522, 8215437, 20188622

Summary (from the reference record of this pathway):
RUBISCO (ribulose bisphosphate carboxylase/oxygenase) has both carboxylase (photosynthetic CO2 fixation) and oxygenase (photorespiration) activities. The carboxylase activity requires high CO2/O2 ratio to fix CO2, whereas the oxygenase activity acts at a decreased CO2/O2 ratio. At the time when RUBISCO first evolved, atmospheric CO2 concentration was very high and favored its carboxylase activity. However, later in evolution, atmospheric O2 began to rise and RUBISCO's oxygenase activity increased while carboxylase activity decreased. At current CO2 levels, photorespiration can reduce photosynthesis by more than 40%. C4 plants have evolved to respond to lowered CO2 level. The C4 photosynthetic carbon assimilation cycle depends on a specific Kranz anatomy to transport CO2 from the mesophyll cells to bundle sheath cells via C4 acids. Once inside the bundle sheath cells, CO2 is released from the C4 acids and thus generates a much higher concentration of CO2 to achieve a suppression of photorespiration and maximization of photosynthesis. There are at least three variations of the C4 photosynthetic carbon assimilation cycle in plants, namely the NADP-ME, NAD-ME, or PEPCK type. The major difference between the NADP- and NAD-ME types is the cosubstrate (NADP v.s. NAD) used by the malic enzyme that releases CO2 from malate. The PEPCK type employs a phosphoenolpyruvate carboxykinase to release CO2 from the C4 acid oxaloacetate (OAA). Depicted here is the PEPCK (phosphoenolpyruvate carboxykinase) variant. Note that the pathway spans two cell types, mesophyll and bundle sheath. The initial CO2 fixation occurs in the mesophyll cells in the form of OAA which is subsequently converted to aspartate. Aspartate enters the bundle sheath cells and is converted to back to OAA. Inside the bundle sheathe cells CO2 is released from OAA by PEPCK. Pyruvate reenters the mesophyll cells and replenishes phosphoenolpyruvate. While not all OAAs initially formed in the mesophyll cells following carbon fixation are converted to aspartate. Some are converted to malate. Malate enters the bundle sheath cells and releases CO2 by a malic enzyme, similar to the NAD-ME C4 pathway. The major reason for a NAD-ME portion of C4 pathway in the PEPCK type is to provide NADH in the bundle sheath cells [PMID 20188622]. NADH can be used for the production of ATP that is required to drive the PEPCK reaction.
